# Protein homeostasis > protein quality control > ribosome-associated chaperone activities > NAC chaperone heterodimer

Organism: Lolium perenne
Source: MapMan bin assignment (PLAZA 5.0)

Protein homeostasis > protein quality control > ribosome-associated chaperone activities > NAC chaperone heterodimer > subunit alpha (5):
V3.Lp_chr1_0G13612, V3.Lp_chr3_0G23790, V3.Lp_chr3_0G23792, V3.Lp_chr4_0G20482, V3.Lp_chr4_0G27656

Protein homeostasis > protein quality control > ribosome-associated chaperone activities > NAC chaperone heterodimer > subunit beta (3):
V3.Lp_chr1_0G8742, V3.Lp_chr4_0G28468, V3.Lp_chr4_0G822

Identifier: 19.1.2.1
Parent bin: Protein homeostasis > protein quality control > ribosome-associated chaperone activities
Child terms with annotated genes: Protein homeostasis > protein quality control > ribosome-associated chaperone activities > NAC chaperone heterodimer > subunit alpha (5); Protein homeostasis > protein quality control > ribosome-associated chaperone activities > NAC chaperone heterodimer > subunit beta (3)
